Protein lipoylation via endogenous pathway in Mycolicibacterium sphagni

Class: Protein modification. Proteins placed by automatic annotation (unreviewed entries).

Sub-pathway: protein N(6)-(lipoyl)lysine from octanoyl-[acyl-carrier-protein]
Step 1 of 2: lipoyl(octanoyl) transferase (EC 2.3.1.181). Genes: lipB (CG716_28000, A0A255D7P0)
  octanoyl-[ACP] + L-lysyl-[protein] = N(6)-octanoyl-L-lysyl-[protein] + holo-[ACP] + H(+) [RHEA:17665]
Step 2 of 2: lipoyl synthase (EC 2.8.1.8). Genes: lipA (CG716_27995, A0A255DG90)
  [[Fe-S] cluster scaffold protein carrying a second [4Fe-4S](2+) cluster] + N(6)-octanoyl-L-lysyl-[protein] + 2 oxidized [2Fe-2S]-[ferredoxin] + 2 S-adenosyl-L-methionine + 4 H(+) = [[Fe-S] cluster scaffold protein] + N(6)-[(R)-dihydrolipoyl]-L-lysyl-[protein] + 4 Fe(3+) + 2 hydrogen sulfide + 2 5'-deoxyadenosine + 2 L-methionine + 2 reduced [2Fe-2S]-[ferredoxin] [RHEA:16585]
